AGORA2 Klebsiella aerogenes G7: Peptide metabolism
Organism: Klebsiella aerogenes G7
18 reactions and 6 genes.
Reactions are grouped by the subsystem they have in other AGORA2 strains.

1. Hydrolysis of L-alanyl-L-aspartate (ALAASP1c), EC 3.4.11.23
   L-alanyl-L-aspartate + H2O <-> L-alanine + L-aspartate  (cytoplasm)
   Genes: Klebsiella_aerogenes_G7__.RAST.CDS.3074 or Klebsiella_aerogenes_G7__.RAST.CDS.3499 or Klebsiella_aerogenes_G7__.RAST.CDS.2348 or Klebsiella_aerogenes_G7__.RAST.CDS.3011 or Klebsiella_aerogenes_G7__.RAST.CDS.2457 or Klebsiella_aerogenes_G7__.RAST.CDS.5324 or Klebsiella_aerogenes_G7__.RAST.CDS.2457

2. Hydrolysis of L-alanyl-L-glutamine (ALAGLN1c), EC 3.4.11.23
   L-alanyl-L-glutamine + H2O <-> L-alanine + L-glutamine  (cytoplasm)
   Genes: Klebsiella_aerogenes_G7__.RAST.CDS.3074 or Klebsiella_aerogenes_G7__.RAST.CDS.3499 or Klebsiella_aerogenes_G7__.RAST.CDS.2348 or Klebsiella_aerogenes_G7__.RAST.CDS.3011 or Klebsiella_aerogenes_G7__.RAST.CDS.2457 or Klebsiella_aerogenes_G7__.RAST.CDS.5324 or Klebsiella_aerogenes_G7__.RAST.CDS.2457

3. Hydrolysis of L-alanyl-L-glutamate (ALAGLU1c), EC 3.4.11.23
   L-alanyl-L-glutamate + H2O <-> L-alanine + L-glutamate  (cytoplasm)
   Genes: Klebsiella_aerogenes_G7__.RAST.CDS.3074 or Klebsiella_aerogenes_G7__.RAST.CDS.3499 or Klebsiella_aerogenes_G7__.RAST.CDS.2348 or Klebsiella_aerogenes_G7__.RAST.CDS.3011 or Klebsiella_aerogenes_G7__.RAST.CDS.2457 or Klebsiella_aerogenes_G7__.RAST.CDS.5324 or Klebsiella_aerogenes_G7__.RAST.CDS.2457

4. Hydrolysis of L-alanylglycine (ALAGLY1c), EC 3.4.11.23
   L-alanylglycine + H2O <-> L-alanine + Glycine  (cytoplasm)
   Genes: Klebsiella_aerogenes_G7__.RAST.CDS.3074 or Klebsiella_aerogenes_G7__.RAST.CDS.3499 or Klebsiella_aerogenes_G7__.RAST.CDS.2348 or Klebsiella_aerogenes_G7__.RAST.CDS.3011 or Klebsiella_aerogenes_G7__.RAST.CDS.2457 or Klebsiella_aerogenes_G7__.RAST.CDS.5324 or Klebsiella_aerogenes_G7__.RAST.CDS.2457

5. Hydrolysis of L-alanyl-L-histidine (ALAHIS1c), EC 3.4.11.23
   L-alanyl-L-histidine + H2O <-> L-alanine + L-histidine  (cytoplasm)
   Genes: Klebsiella_aerogenes_G7__.RAST.CDS.3074 or Klebsiella_aerogenes_G7__.RAST.CDS.3499 or Klebsiella_aerogenes_G7__.RAST.CDS.2348 or Klebsiella_aerogenes_G7__.RAST.CDS.3011 or Klebsiella_aerogenes_G7__.RAST.CDS.2457 or Klebsiella_aerogenes_G7__.RAST.CDS.5324 or Klebsiella_aerogenes_G7__.RAST.CDS.2457

6. Hydrolysis of L-alanyl-L-leucine (ALALEU1c), EC 3.4.11.23
   L-alanyl-L-leucine + H2O <-> L-alanine + L-leucine  (cytoplasm)
   Genes: Klebsiella_aerogenes_G7__.RAST.CDS.3074 or Klebsiella_aerogenes_G7__.RAST.CDS.3499 or Klebsiella_aerogenes_G7__.RAST.CDS.2348 or Klebsiella_aerogenes_G7__.RAST.CDS.3011 or Klebsiella_aerogenes_G7__.RAST.CDS.2457 or Klebsiella_aerogenes_G7__.RAST.CDS.5324 or Klebsiella_aerogenes_G7__.RAST.CDS.2457

7. Hydrolysis of L-alanyl-L-threonine (ALATHR1c), EC 3.4.11.23
   L-alanyl-L-threonine + H2O <-> L-alanine + L-threonine  (cytoplasm)
   Genes: Klebsiella_aerogenes_G7__.RAST.CDS.3074 or Klebsiella_aerogenes_G7__.RAST.CDS.3499 or Klebsiella_aerogenes_G7__.RAST.CDS.2348 or Klebsiella_aerogenes_G7__.RAST.CDS.3011 or Klebsiella_aerogenes_G7__.RAST.CDS.2457 or Klebsiella_aerogenes_G7__.RAST.CDS.5324 or Klebsiella_aerogenes_G7__.RAST.CDS.2457

8. Hydrolysis of L-methionyl-L-alanine (METALA1c), EC 3.4.11.23
   H2O + L-methionyl-L-alanine <-> L-alanine + L-methionine  (cytoplasm)
   Genes: Klebsiella_aerogenes_G7__.RAST.CDS.3074 or Klebsiella_aerogenes_G7__.RAST.CDS.3499 or Klebsiella_aerogenes_G7__.RAST.CDS.2348 or Klebsiella_aerogenes_G7__.RAST.CDS.3011 or Klebsiella_aerogenes_G7__.RAST.CDS.2457 or Klebsiella_aerogenes_G7__.RAST.CDS.5324 or Klebsiella_aerogenes_G7__.RAST.CDS.2457

9. Hydrolysis of Glycyl-L-methionine (GLYMET1c), EC 3.4.11.23
   Glycyl-L-methionine + H2O <-> Glycine + L-methionine  (cytoplasm)
   Genes: Klebsiella_aerogenes_G7__.RAST.CDS.3074 or Klebsiella_aerogenes_G7__.RAST.CDS.3499 or Klebsiella_aerogenes_G7__.RAST.CDS.2348 or Klebsiella_aerogenes_G7__.RAST.CDS.3011 or Klebsiella_aerogenes_G7__.RAST.CDS.2457 or Klebsiella_aerogenes_G7__.RAST.CDS.5324 or Klebsiella_aerogenes_G7__.RAST.CDS.2457

10. Hydrolysis of Glycyl-L-asparagine (GLYASN1c), EC 3.4.11.23
   Glycyl-L-asparagine + H2O <-> L-asparagine + Glycine  (cytoplasm)
   Genes: Klebsiella_aerogenes_G7__.RAST.CDS.3074 or Klebsiella_aerogenes_G7__.RAST.CDS.3499 or Klebsiella_aerogenes_G7__.RAST.CDS.2348 or Klebsiella_aerogenes_G7__.RAST.CDS.3011 or Klebsiella_aerogenes_G7__.RAST.CDS.2457 or Klebsiella_aerogenes_G7__.RAST.CDS.5324 or Klebsiella_aerogenes_G7__.RAST.CDS.2457

11. Hydrolysis of Glycyl-L-aspartate (GLYASP1c), EC 3.4.11.23
   Glycyl-L-aspartate + H2O <-> L-aspartate + Glycine  (cytoplasm)
   Genes: Klebsiella_aerogenes_G7__.RAST.CDS.3074 or Klebsiella_aerogenes_G7__.RAST.CDS.3499 or Klebsiella_aerogenes_G7__.RAST.CDS.2348 or Klebsiella_aerogenes_G7__.RAST.CDS.3011 or Klebsiella_aerogenes_G7__.RAST.CDS.2457 or Klebsiella_aerogenes_G7__.RAST.CDS.5324 or Klebsiella_aerogenes_G7__.RAST.CDS.2457

12. Hydrolysis of Glycyl-L-glutamine (GLYGLN1c), EC 3.4.11.23
   Glycyl-L-glutamine + H2O <-> L-glutamine + Glycine  (cytoplasm)
   Genes: Klebsiella_aerogenes_G7__.RAST.CDS.3074 or Klebsiella_aerogenes_G7__.RAST.CDS.3499 or Klebsiella_aerogenes_G7__.RAST.CDS.2348 or Klebsiella_aerogenes_G7__.RAST.CDS.3011 or Klebsiella_aerogenes_G7__.RAST.CDS.2457 or Klebsiella_aerogenes_G7__.RAST.CDS.5324 or Klebsiella_aerogenes_G7__.RAST.CDS.2457

13. Hydrolysis of Glycyl-L-glutamate (GLYGLU1c), EC 3.4.11.23
   Glycyl-L-glutamate + H2O <-> L-glutamate + Glycine  (cytoplasm)
   Genes: Klebsiella_aerogenes_G7__.RAST.CDS.3074 or Klebsiella_aerogenes_G7__.RAST.CDS.3499 or Klebsiella_aerogenes_G7__.RAST.CDS.2348 or Klebsiella_aerogenes_G7__.RAST.CDS.3011 or Klebsiella_aerogenes_G7__.RAST.CDS.2457 or Klebsiella_aerogenes_G7__.RAST.CDS.5324 or Klebsiella_aerogenes_G7__.RAST.CDS.2457

14. Hydrolysis of Glycylleucine (GLYLEUHYDROc), EC 3.4.11.2
   Glycylleucine + H2O <-> Glycine + L-leucine  (cytoplasm)
   Genes: Klebsiella_aerogenes_G7__.RAST.CDS.3074 or Klebsiella_aerogenes_G7__.RAST.CDS.3499 or Klebsiella_aerogenes_G7__.RAST.CDS.2348 or Klebsiella_aerogenes_G7__.RAST.CDS.3011 or Klebsiella_aerogenes_G7__.RAST.CDS.2457 or Klebsiella_aerogenes_G7__.RAST.CDS.5324 or Klebsiella_aerogenes_G7__.RAST.CDS.2457

15. Hydrolysis of Glycylphenylalanine (GLYPHEHYc), EC 3.4.11.2
   Glycylphenylalanine + H2O <-> Glycine + L-phenylalanine  (cytoplasm)
   Genes: Klebsiella_aerogenes_G7__.RAST.CDS.3074 or Klebsiella_aerogenes_G7__.RAST.CDS.3499 or Klebsiella_aerogenes_G7__.RAST.CDS.2348 or Klebsiella_aerogenes_G7__.RAST.CDS.3011 or Klebsiella_aerogenes_G7__.RAST.CDS.2457 or Klebsiella_aerogenes_G7__.RAST.CDS.5324 or Klebsiella_aerogenes_G7__.RAST.CDS.2457

16. Hydrolysis of Prolylglycine (GLYPROPRO1c), EC 3.4.13.18
   Glycylproline + H2O <-> Glycine + L-proline  (cytoplasm)
   Genes: Klebsiella_aerogenes_G7__.RAST.CDS.3074 or Klebsiella_aerogenes_G7__.RAST.CDS.3499 or Klebsiella_aerogenes_G7__.RAST.CDS.2348 or Klebsiella_aerogenes_G7__.RAST.CDS.3011 or Klebsiella_aerogenes_G7__.RAST.CDS.2457 or Klebsiella_aerogenes_G7__.RAST.CDS.5324 or Klebsiella_aerogenes_G7__.RAST.CDS.2457

17. Hydrolysis of Glycyl-L-tyrosine (GLYTYR1c), EC 3.4.11.23
   Glycyl-L-tyrosine + H2O <-> Glycine + L-tyrosine  (cytoplasm)
   Genes: Klebsiella_aerogenes_G7__.RAST.CDS.3074 or Klebsiella_aerogenes_G7__.RAST.CDS.3499 or Klebsiella_aerogenes_G7__.RAST.CDS.2348 or Klebsiella_aerogenes_G7__.RAST.CDS.3011 or Klebsiella_aerogenes_G7__.RAST.CDS.2457 or Klebsiella_aerogenes_G7__.RAST.CDS.5324 or Klebsiella_aerogenes_G7__.RAST.CDS.2457

18. Gly-Cys aminopeptidase (AMPTASEGC)
   Gly-Cys + H2O -> L-cysteine + Glycine  (cytoplasm)
   Genes: Klebsiella_aerogenes_G7__.RAST.CDS.3074 or Klebsiella_aerogenes_G7__.RAST.CDS.3499 or Klebsiella_aerogenes_G7__.RAST.CDS.2348 or Klebsiella_aerogenes_G7__.RAST.CDS.3011 or Klebsiella_aerogenes_G7__.RAST.CDS.2457 or Klebsiella_aerogenes_G7__.RAST.CDS.5324 or Klebsiella_aerogenes_G7__.RAST.CDS.2457

Genes: Klebsiella_aerogenes_G7__.RAST.CDS.3074, Klebsiella_aerogenes_G7__.RAST.CDS.3499, Klebsiella_aerogenes_G7__.RAST.CDS.2348, Klebsiella_aerogenes_G7__.RAST.CDS.3011, Klebsiella_aerogenes_G7__.RAST.CDS.2457, Klebsiella_aerogenes_G7__.RAST.CDS.5324